# ABC transporters - Fusarium graminearum
KEGG pathway fgr02010
Organism: Fusarium graminearum (Eukaryotes > Fungi > Ascomycetes > Sordariomycetes)
Genes are placed on KEGG's reference pathway by orthology. The organism may not use every step.
Class: Environmental Information Processing > Membrane transport

Genes:
FGSG_08373: hypothetical protein [K05643]
FGSG_01885: hypothetical protein [K05657]
FGSG_00541: hypothetical protein [K05658; EC 7.6.2.2]
FGSG_02786: hypothetical protein [K05658; EC 7.6.2.2]
FGSG_03323: hypothetical protein [K05658; EC 7.6.2.2]
FGSG_04336: hypothetical protein [K05658; EC 7.6.2.2]
FGSG_06771: multidrug resistance protein 1 [K05658; EC 7.6.2.2]
FGSG_06881: hypothetical protein [K05658; EC 7.6.2.2]
FGSG_07516: hypothetical protein [K05658; EC 7.6.2.2]
FGSG_08823: hypothetical protein [K05658; EC 7.6.2.2]
FGSG_11988: hypothetical protein [K05658; EC 7.6.2.2]
FGSG_12704: hypothetical protein [K05658; EC 7.6.2.2]
FGSG_10911: iron-sulfur clusters transporter ATM1 [K05662]
FGSG_02139: hypothetical protein [K05665; EC 7.6.2.3]
